CDP-diacylglycerol biosynthesis in Neoroseomonas alkaliterrae

Class: Phospholipid metabolism. Proteins placed by automatic annotation (unreviewed entries).

Sub-pathway: CDP-diacylglycerol from sn-glycerol 3-phosphate
Step 3 of 3: phosphatidate cytidylyltransferase (EC 2.7.7.41). Genes: FHS88_001663 (A0A840XLW4)
  a 1,2-diacyl-sn-glycero-3-phosphate + CTP + H(+) = a CDP-1,2-diacyl-sn-glycerol + diphosphate [RHEA:16229]
